Melanogenesis - Emydura macquarii macquarii (eastern short-necked turtle)
KEGG pathway emq04916
Organism: Emydura macquarii macquarii (eastern short-necked turtle) (Eukaryotes > Animals > Reptiles > Testudines)
Projected from a reference pathway through KEGG orthologs, so not all of it need apply to this organism.
Only part of this genome's gene assignments is listed here.
Class: Organismal Systems > Endocrine system

Cutaneous melanin pigment plays a critical role in camouflage, mimicry, social communication, and protection against harmful effects of solar radiation. Melanogenesis is under complex regulatory control by multiple agents. The most important positive regulator of melanogenesis is the MC1 receptor with its ligands melanocortic peptides. MC1R activates the cyclic AMP (cAMP) response-element binding protein (CREB). Increased expression of MITF and its activation by phosphorylation (P) stimulate the transcription of tyrosinase (TYR), tyrosinase-related protein 1 (TYRP1), and dopachrome tautomerase (DCT), which produce melanin. Melanin synthesis takes place within specialized intracellular organelles named melanosomes. Melanin-containing melanosomes then move from the perinuclear region to the dendrite tips and are transferred to keratinocytes by a still not well-characterized mechanism.

## Interactions and regulation (reference wiring, genes placed by orthology)
Key: -> activation, -| inhibition, => induced expression, =| repressed expression, --- binding, -+- dissociation, ..> indirect effect, -/- lost interaction, ... state change.
GNAS -> ADCY1 group (ADCY1, ADCY2, ADCY3, ADCY4, ADCY5, ADCY6, ADCY7, ADCY8, ADCY9)
WNT2B group (WNT2B, WNT2, WNT4, WNT5B, WNT5A, WNT6, WNT10B, WNT10A, WNT11, WNT16, WNT1, 137151846 [WNT4], 137153205 [WNT11]) -> FZD2 group (FZD2, FZD3, FZD4, FZD8, FZD5, FZD6, FZD7, FZD1, FZD9, FZD10) (phosphorylation)
FZD2 group -> 137167121 [GNAQ] (phosphorylation)
137167121 [GNAQ] -> DVL3/DVL2/DVL1 (phosphorylation)
DVL3/DVL2/DVL1 -| GSK3B
GSK3B -| CTNNB1 (phosphorylation)
CTNNB1 -> TCF7
TCF7 => MITF
PRKACB/PRKACA -> the complex of CREBBP/EP300 + CREB1 group (CREB1, CREB3L2, CREB3L4, CREB3, CREB3L1, CREB3L3) (phosphorylation)
the complex of CREBBP/EP300 + CREB1 group => MITF
KITLG -> KIT
KIT -> KRAS/NRAS/137155852 [KRAS]
KRAS/NRAS/137155852 [KRAS] -> RAF1
RAF1 -> MAP2K1/MAP2K2 (phosphorylation)
MAP2K1/MAP2K2 -> MAPK1/MAPK3 (phosphorylation)
MAPK1/MAPK3 -> MITF (phosphorylation)
MITF => TYRP1; DCT
GNAI3/GNAI2/GNAI1 -> PLCB3 group (PLCB3, PLCB2, PLCB4, PLCB1)
PLCB3 group is linked to CALML4 group (CALML4, CALM1, CALM3, CALM2, CALML6, 137144522 [CALM], 137163117 [CALM]) via Calcium cation
PLCB3 group is linked to PRKCA/PRKCB/PRKCG via Diacylglycerol
CALML4 group -> CAMK2G group (CAMK2G, CAMK2B, CAMK2D, CAMK2A)
PRKCA/PRKCB/PRKCG ..> PRKACB/PRKACA

## Genes
WNT2B (137160290): wingless-type MMTV integration site family, member 2 [K00182]
WNT2 (137163676): wingless-type MMTV integration site family, member 2 [K00182]
137151846: wingless-type MMTV integration site family, member 4 [K00408]
WNT4 (137165166): wingless-type MMTV integration site family, member 4 [K00408]
WNT5B (137145417): wingless-type MMTV integration site family, member 5 [K00444]
WNT5A (137150333): wingless-type MMTV integration site family, member 5 [K00444]
WNT6 (137167776): wingless-type MMTV integration site family, member 6 [K00445]
TYRP1 (137156526): tyrosinase-related protein 1 [K00506; EC 1.14.18.-]
WNT10B (137140985): wingless-type MMTV integration site family, member 10 [K01357]
WNT10A (137167775): wingless-type MMTV integration site family, member 10 [K01357]
WNT11 (137143440): wingless-type MMTV integration site family, member 11 [K01384]
137153205: wingless-type MMTV integration site family, member 11 [K01384]
WNT16 (137163869): wingless-type MMTV integration site family, member 16 [K01558]
DCT (137145859): dopachrome tautomerase [K01827; EC 5.3.3.12]
CTNNB1 (137162172): catenin beta 1 [K02105]
137144522: calmodulin [K02183]
CALML4 (137158301): calmodulin [K02183]
CALM1 (137158528): calmodulin [K02183]
CALM3 (137158855): calmodulin [K02183]
137163117: calmodulin [K02183]
CALM2 (137164316): calmodulin [K02183]
CALML6 (137165765): calmodulin [K02183]
FZD2 (137158490): frizzled 2 [K02235]
FZD3 (137158404): frizzled 3 [K02329]
DVL3 (137145601): segment polarity protein dishevelled [K02353]
DVL2 (137158058): segment polarity protein dishevelled [K02353]
DVL1 (137165799): segment polarity protein dishevelled [K02353]
FZD4 (137165971): frizzled 4 [K02354]
FZD8 (137149221): frizzled 5/8 [K02375]
FZD5 (137153428): frizzled 5/8 [K02375]
FZD6 (137146180): frizzled 6 [K02376]
FZD7 (137153487): frizzled 1/7 [K02432]
FZD1 (137162422): frizzled 1/7 [K02432]
TCF7 (137165306): transcription factor 7 [K02620]
PRKCA (137152605): classical protein kinase C alpha type [K02677; EC 2.7.11.13]
FZD9 (137146484): frizzled 9/10 [K02842]
FZD10 (137147365): frizzled 9/10 [K02842]
GSK3B (137151685): glycogen synthase kinase 3 beta [K03083; EC 2.7.11.26]
WNT1 (137140986): wingless-type MMTV integration site family, member 1 [K03209]
PRKACB (137146921): protein kinase A [K04345; EC 2.7.11.11]
PRKACA (137163540): protein kinase A [K04345; EC 2.7.11.11]
RAF1 (137150084): RAF proto-oncogene serine/threonine-protein kinase [K04366; EC 2.7.11.1]
MAP2K1 (137158024): mitogen-activated protein kinase kinase 1 [K04368; EC 2.7.12.2]
MAP2K2 (137159703): mitogen-activated protein kinase kinase 2 [K04369; EC 2.7.12.2]
MAPK1 (137147572): mitogen-activated protein kinase 1/3 [K04371; EC 2.7.11.24]
MAPK3 (137163585): mitogen-activated protein kinase 1/3 [K04371; EC 2.7.11.24]
CREBBP (137155114): E1A/CREB-binding protein [K04498; EC 2.3.1.48]
EP300 (137160755): E1A/CREB-binding protein [K04498; EC 2.3.1.48]
CAMK2G (137146290): calcium/calmodulin-dependent protein kinase (CaM kinase) II [K04515; EC 2.7.11.17]
CAMK2B (137147921): calcium/calmodulin-dependent protein kinase (CaM kinase) II [K04515; EC 2.7.11.17]
CAMK2D (137160221): calcium/calmodulin-dependent protein kinase (CaM kinase) II [K04515; EC 2.7.11.17]
CAMK2A (137165617): calcium/calmodulin-dependent protein kinase (CaM kinase) II [K04515; EC 2.7.11.17]
GNAI3 (137142479): guanine nucleotide-binding protein G(i) subunit alpha [K04630]
GNAI2 (137161759): guanine nucleotide-binding protein G(i) subunit alpha [K04630]
GNAI1 (137163977): guanine nucleotide-binding protein G(i) subunit alpha [K04630]
GNAS (137157049): guanine nucleotide-binding protein G(s) subunit alpha [K04632]
137167121: guanine nucleotide-binding protein G(q) subunit alpha [K04634]
KIT (137141604): proto-oncogene tyrosine-protein kinase Kit [K05091; EC 2.7.10.1]
POMC (137142072): proopiomelanocortin [K05228]
KITLG (137160886): KIT ligand [K05461]
PLCB3 (137150250): phosphatidylinositol phospholipase C, beta [K05858; EC 3.1.4.11]
PLCB2 (137159698): phosphatidylinositol phospholipase C, beta [K05858; EC 3.1.4.11]
PLCB4 (137164429): phosphatidylinositol phospholipase C, beta [K05858; EC 3.1.4.11]
PLCB1 (137164432): phosphatidylinositol phospholipase C, beta [K05858; EC 3.1.4.11]
CREB1 (137153430): cyclic AMP-responsive element-binding protein 1 [K05870]
137155852: GTPase KRas [K07827]
KRAS (137160619): GTPase KRas [K07827]
NRAS (137160267): GTPase NRas [K07828]
ADCY1 (137154607): adenylate cyclase 1 [K08041; EC 4.6.1.1]
ADCY2 (137167317): adenylate cyclase 2 [K08042; EC 4.6.1.1]
ADCY3 (137142083): adenylate cyclase 3 [K08043; EC 4.6.1.1]
ADCY4 (137149824): adenylate cyclase 4 [K08044; EC 4.6.1.1]
ADCY5 (137153824): adenylate cyclase 5 [K08045; EC 4.6.1.1]
ADCY6 (137140979): adenylate cyclase 6 [K08046; EC 4.6.1.1]
ADCY7 (137154916): adenylate cyclase 7 [K08047; EC 4.6.1.1]
ADCY8 (137141459): adenylate cyclase 8 [K08048; EC 4.6.1.1]
ADCY9 (137155113): adenylate cyclase 9 [K08049; EC 4.6.1.1]
CREB3L2 (137145357): cyclic AMP-responsive element-binding protein 3 [K09048]
CREB3L4 (137147311): cyclic AMP-responsive element-binding protein 3 [K09048]
CREB3 (137149895): cyclic AMP-responsive element-binding protein 3 [K09048]
CREB3L1 (137159402): cyclic AMP-responsive element-binding protein 3 [K09048]
CREB3L3 (137159714): cyclic AMP-responsive element-binding protein 3 [K09048]
MITF (137149046): microphthalmia-associated transcription factor [K09455]
EDN1 (137166564): endothelin-1 [K16366]
PRKCB (137144142): classical protein kinase C beta type [K19662; EC 2.7.11.13]
PRKCG (137151981): classical protein kinase C gamma type [K19663; EC 2.7.11.13]
